# Lipoic acid metabolism - Micromonospora carbonacea
KEGG pathway mcab00785
Organism: Micromonospora carbonacea (Prokaryotes > Bacteria > Actinomycetota > Micromonospora)
The steps and any description are KEGG's general ones. This genome's genes are matched to them by orthology.
Class: Metabolism > Metabolism of cofactors and vitamins

## Pyruvate oxidation, pyruvate => acetyl-CoA (module M00307, complete in this genome)
(1) Pyruvate + Thiamin diphosphate => 2-(alpha-Hydroxyethyl)thiamine diphosphate. Pyruvate + Thiamin diphosphate <=> 2-(alpha-Hydroxyethyl)thiamine diphosphate + CO2 (R00014, EC 1.2.4.1). Catalysed by pyruvate dehydrogenase E1 component: HXZ27_07540, aceE (HXZ27_23755).
(2) 2-(alpha-Hydroxyethyl)thiamine diphosphate + Enzyme N6-(lipoyl)lysine <=> [Dihydrolipoyllysine-residue acetyltransferase] S-acetyldihydrolipoyllysine + Thiamin diphosphate (R03270, EC 1.2.4.1). Catalysed by pyruvate dehydrogenase E1 component: HXZ27_07540, aceE.
(3) [Dihydrolipoyllysine-residue acetyltransferase] S-acetyldihydrolipoyllysine => Acetyl-CoA + Enzyme N6-(dihydrolipoyl)lysine. Acetyl-CoA + Enzyme N6-(dihydrolipoyl)lysine <=> CoA + [Dihydrolipoyllysine-residue acetyltransferase] S-acetyldihydrolipoyllysine (R02569, EC 2.3.1.12). Catalysed by pyruvate dehydrogenase E2 component (dihydrolipoyllysine-residue acetyltransferase): HXZ27_16510, sucB (HXZ27_23260).
  Alternative to steps 1-3: Pyruvate => Acetyl-CoA. Pyruvate + CoA + NAD+ <=> Acetyl-CoA + CO2 + NADH + H+ (R00209, EC 1.2.1.104). Catalysed by pyruvate dehydrogenase E1 component: HXZ27_07540, aceE; dihydrolipoyl dehydrogenase: lpdA (HXZ27_23255); pyruvate dehydrogenase E2 component (dihydrolipoyllysine-residue acetyltransferase): HXZ27_16510, sucB.
(4) Enzyme N6-(dihydrolipoyl)lysine <=> Enzyme N6-(lipoyl)lysine. Enzyme N6-(dihydrolipoyl)lysine + NAD+ <=> Enzyme N6-(lipoyl)lysine + NADH + H+ (R07618, EC 1.8.1.4). Catalysed by dihydrolipoyl dehydrogenase: lpdA.

## Lipoic acid biosynthesis, plants and bacteria, octanoyl-ACP => dihydrolipoyl-E2/H (module M00881, complete in this genome)
(1) Octanoyl-[acp] => [Lipoyl-carrier protein E2]-N6-octanoyl-L-lysine. Octanoyl-[acp] + Lipoyl-carrier protein E2 <=> [Lipoyl-carrier protein E2]-N6-octanoyl-L-lysine + Acyl-carrier protein (R12427, EC 2.3.1.181). Catalysed by lipoyl(octanoyl) transferase: lipB (HXZ27_23315).
(2) [Lipoyl-carrier protein E2]-N6-octanoyl-L-lysine => Enzyme N6-(dihydrolipoyl)lysine. [Lipoyl-carrier protein E2]-N6-octanoyl-L-lysine + [Fe-S] cluster scaffold protein carrying a [4Fe-4S]2+ cluster + 2 S-Adenosyl-L-methionine + 2 Reduced [2Fe-2S] ferredoxin + 8 H+ <=> Enzyme N6-(dihydrolipoyl)lysine + [Fe-S] cluster scaffold protein + 2 Hydrogen sulfide + 4 Fe2+ + 2 L-Methionine + 2 5'-Deoxyadenosine + 2 Oxidized [2Fe-2S] ferredoxin (R12423, EC 2.8.1.8). Catalysed by lipoyl synthase: lipA (HXZ27_23325).
(3) From the substrate of step 1: Octanoyl-[acp] => [Glycine cleavage system H]-N6-octanoyl-L-lysine. Octanoyl-[acp] + Glycine cleavage system H <=> [Glycine cleavage system H]-N6-octanoyl-L-lysine + Acyl-carrier protein (R12428, EC 2.3.1.181). Catalysed by lipoyl(octanoyl) transferase: lipB.
(4) [Glycine cleavage system H]-N6-octanoyl-L-lysine => Dihydrolipoylprotein. [Glycine cleavage system H]-N6-octanoyl-L-lysine + [Fe-S] cluster scaffold protein carrying a [4Fe-4S]2+ cluster + 2 S-Adenosyl-L-methionine + 2 Reduced [2Fe-2S] ferredoxin + 8 H+ <=> Dihydrolipoylprotein + [Fe-S] cluster scaffold protein + 2 Hydrogen sulfide + 4 Fe2+ + 2 L-Methionine + 2 5'-Deoxyadenosine + 2 Oxidized [2Fe-2S] ferredoxin (R12424, EC 2.8.1.8). Catalysed by lipoyl synthase: lipA.

## Glycine cleavage system (module M00621, complete in this genome)
(1) Glycine + Lipoylprotein <=> [Protein]-S8-aminomethyldihydrolipoyllysine + CO2 (R03425, EC 1.4.4.2). Catalysed by glycine cleavage system P protein (glycine dehydrogenase): gcvP (HXZ27_19565).
(2) [Protein]-S8-aminomethyldihydrolipoyllysine + Tetrahydrofolate <=> Dihydrolipoylprotein + 5,10-Methylenetetrahydrofolate + Ammonia (R04125, EC 2.1.2.10). Catalysed by glycine cleavage system T protein (aminomethyltransferase): gcvT (HXZ27_23240).
(3) Dihydrolipoylprotein <=> Lipoylprotein. Dihydrolipoylprotein + NAD+ <=> Lipoylprotein + NADH + H+ (R03815, EC 1.8.1.4). Catalysed by dihydrolipoyl dehydrogenase: lpdA.
(4) From the substrate of step 2: Glycine + Tetrahydrofolate => Ammonia + 5,10-Methylenetetrahydrofolate. Glycine + Tetrahydrofolate + NAD+ <=> 5,10-Methylenetetrahydrofolate + Ammonia + CO2 + NADH + H+ (R01221, EC 1.4.1.27). Catalysed by glycine cleavage system P protein (glycine dehydrogenase): gcvP; dihydrolipoyl dehydrogenase: lpdA; glycine cleavage system T protein (aminomethyltransferase): gcvT; glycine cleavage system H protein: gcvH (HXZ27_19520).

## Further reactions
  Links Enzyme N6-(dihydrolipoyl)lysine + 2-Methylpropanoyl-CoA and [Dihydrolipoyllysine-residue (2-methylpropanoyl)transferase] S-(2-methylpropanoyl)dihydrolipoyllysine. 2-Methylpropanoyl-CoA + Enzyme N6-(dihydrolipoyl)lysine <=> CoA + [Dihydrolipoyllysine-residue (2-methylpropanoyl)transferase] S-(2-methylpropanoyl)dihydrolipoyllysine (R02662, EC 2.3.1.168). Catalysed by 2-oxoisovalerate dehydrogenase E2 component (dihydrolipoyl transacylase): HXZ27_00510, HXZ27_18355.
  Links Enzyme N6-(dihydrolipoyl)lysine + (S)-2-Methylbutanoyl-CoA and [Dihydrolipoyllysine-residue (2-methylpropanoyl)transferase] S-(2-methylbutanoyl)dihydrolipoyllysine. (S)-2-Methylbutanoyl-CoA + Enzyme N6-(dihydrolipoyl)lysine <=> CoA + [Dihydrolipoyllysine-residue (2-methylpropanoyl)transferase] S-(2-methylbutanoyl)dihydrolipoyllysine (R03174, EC 2.3.1.168). Catalysed by 2-oxoisovalerate dehydrogenase E2 component (dihydrolipoyl transacylase): HXZ27_00510, HXZ27_18355.
  Links Enzyme N6-(dihydrolipoyl)lysine + 3-Methylbutanoyl-CoA and [Dihydrolipoyllysine-residue (2-methylpropanoyl)transferase] S-(3-methylbutanoyl)dihydrolipoyllysine. 3-Methylbutanoyl-CoA + Enzyme N6-(dihydrolipoyl)lysine <=> CoA + [Dihydrolipoyllysine-residue (2-methylpropanoyl)transferase] S-(3-methylbutanoyl)dihydrolipoyllysine (R04097, EC 2.3.1.168). Catalysed by 2-oxoisovalerate dehydrogenase E2 component (dihydrolipoyl transacylase): HXZ27_00510, HXZ27_18355.
  2-Oxoglutarate + Thiamin diphosphate => 3-Carboxy-1-hydroxypropyl-ThPP. 2-Oxoglutarate + Thiamin diphosphate <=> 3-Carboxy-1-hydroxypropyl-ThPP + CO2 (R00621, EC 1.2.4.2). Catalysed by multifunctional 2-oxoglutarate metabolism enzyme: HXZ27_26240.
  3-Carboxy-1-hydroxypropyl-ThPP + Enzyme N6-(lipoyl)lysine <=> [Dihydrolipoyllysine-residue succinyltransferase] S-succinyldihydrolipoyllysine + Thiamin diphosphate (R03316, EC 1.2.4.2). Catalysed by multifunctional 2-oxoglutarate metabolism enzyme: HXZ27_26240.
  Links Thiamin diphosphate + 3-Methyl-2-oxobutanoic acid and 2-Methyl-1-hydroxypropyl-ThPP. 3-Methyl-2-oxobutanoic acid + Thiamin diphosphate <=> 2-Methyl-1-hydroxypropyl-ThPP + CO2 (R07599, EC 1.2.4.4). Catalysed by 2-oxoisovalerate dehydrogenase E1 component subunit alpha: pdhA (HXZ27_18345), pdhA (HXZ27_00520); 2-oxoisovalerate dehydrogenase E1 component subunit beta: HXZ27_00515, HXZ27_18350; 2-oxoisovalerate dehydrogenase E1 component: HXZ27_16515, HXZ27_23730.
  Links 2-Methyl-1-hydroxypropyl-ThPP + Enzyme N6-(lipoyl)lysine and Thiamin diphosphate + [Dihydrolipoyllysine-residue (2-methylpropanoyl)transferase] S-(2-methylpropanoyl)dihydrolipoyllysine. 2-Methyl-1-hydroxypropyl-ThPP + Enzyme N6-(lipoyl)lysine <=> [Dihydrolipoyllysine-residue (2-methylpropanoyl)transferase] S-(2-methylpropanoyl)dihydrolipoyllysine + Thiamin diphosphate (R07600, EC 1.2.4.4). Catalysed by 2-oxoisovalerate dehydrogenase E1 component subunit alpha: pdhA; 2-oxoisovalerate dehydrogenase E1 component subunit beta: HXZ27_00515, HXZ27_18350; 2-oxoisovalerate dehydrogenase E1 component: HXZ27_16515, HXZ27_23730.
  Links Thiamin diphosphate + 4-Methyl-2-oxopentanoate and 3-Methyl-1-hydroxybutyl-ThPP. 4-Methyl-2-oxopentanoate + Thiamin diphosphate <=> 3-Methyl-1-hydroxybutyl-ThPP + CO2 (R07601, EC 1.2.4.4). Catalysed by 2-oxoisovalerate dehydrogenase E1 component subunit alpha: pdhA; 2-oxoisovalerate dehydrogenase E1 component subunit beta: HXZ27_00515, HXZ27_18350; 2-oxoisovalerate dehydrogenase E1 component: HXZ27_16515, HXZ27_23730.
  Links 3-Methyl-1-hydroxybutyl-ThPP + Enzyme N6-(lipoyl)lysine and Thiamin diphosphate + [Dihydrolipoyllysine-residue (2-methylpropanoyl)transferase] S-(3-methylbutanoyl)dihydrolipoyllysine. 3-Methyl-1-hydroxybutyl-ThPP + Enzyme N6-(lipoyl)lysine <=> [Dihydrolipoyllysine-residue (2-methylpropanoyl)transferase] S-(3-methylbutanoyl)dihydrolipoyllysine + Thiamin diphosphate (R07602, EC 1.2.4.4). Catalysed by 2-oxoisovalerate dehydrogenase E1 component subunit alpha: pdhA; 2-oxoisovalerate dehydrogenase E1 component subunit beta: HXZ27_00515, HXZ27_18350; 2-oxoisovalerate dehydrogenase E1 component: HXZ27_16515, HXZ27_23730.
  Links Thiamin diphosphate + (S)-3-Methyl-2-oxopentanoic acid and 2-Methyl-1-hydroxybutyl-ThPP. (S)-3-Methyl-2-oxopentanoic acid + Thiamin diphosphate <=> 2-Methyl-1-hydroxybutyl-ThPP + CO2 (R07603, EC 1.2.4.4). Catalysed by 2-oxoisovalerate dehydrogenase E1 component subunit alpha: pdhA; 2-oxoisovalerate dehydrogenase E1 component subunit beta: HXZ27_00515, HXZ27_18350; 2-oxoisovalerate dehydrogenase E1 component: HXZ27_16515, HXZ27_23730.
  Links 2-Methyl-1-hydroxybutyl-ThPP + Enzyme N6-(lipoyl)lysine and Thiamin diphosphate + [Dihydrolipoyllysine-residue (2-methylpropanoyl)transferase] S-(2-methylbutanoyl)dihydrolipoyllysine. 2-Methyl-1-hydroxybutyl-ThPP + Enzyme N6-(lipoyl)lysine <=> [Dihydrolipoyllysine-residue (2-methylpropanoyl)transferase] S-(2-methylbutanoyl)dihydrolipoyllysine + Thiamin diphosphate (R07604, EC 1.2.4.4). Catalysed by 2-oxoisovalerate dehydrogenase E1 component subunit alpha: pdhA; 2-oxoisovalerate dehydrogenase E1 component subunit beta: HXZ27_00515, HXZ27_18350; 2-oxoisovalerate dehydrogenase E1 component: HXZ27_16515, HXZ27_23730.
  [Dihydrolipoyllysine-residue succinyltransferase] S-succinyldihydrolipoyllysine => Succinyl-CoA + Enzyme N6-(dihydrolipoyl)lysine. Succinyl-CoA + Enzyme N6-(dihydrolipoyl)lysine <=> CoA + [Dihydrolipoyllysine-residue succinyltransferase] S-succinyldihydrolipoyllysine (R02570, EC 2.3.1.61). Catalysed by multifunctional 2-oxoglutarate metabolism enzyme: HXZ27_26240.

## Modules complete in this genome
  Glycine cleavage system (M00621)
  Pyruvate oxidation, pyruvate => acetyl-CoA (M00307)
  Lipoic acid biosynthesis, plants and bacteria, octanoyl-ACP => dihydrolipoyl-E2/H (M00881)
